One subsystem of AGORA2 Bacteroides thetaiotaomicron VPI 5482, a genome-scale metabolic model of Bacteroides thetaiotaomicron VPI 5482, version 2.01: 13 reactions and 15 genes.

1. 3-deoxy-D-arabino-heptulosonate 7-phosphate synthetase, EC 4.1.2.15
   D-Erythrose 4-phosphate + H2O + Phosphoenolpyruvate => 2-Dehydro-3-deoxy-D-arabino-heptonate 7-phosphate + phosphate  (cytosol)
   Genes: 6666666.58896.peg.4191

2. 3-dehydroquinate synthase, EC 4.2.3.4
   2-Dehydro-3-deoxy-D-arabino-heptonate 7-phosphate => 3-Dehydroquinate + phosphate  (cytosol)
   Genes: 6666666.58896.peg.4233

3. 3-dehydroquinate dehydratase, irreversible, EC 4.2.1.10
   3-Dehydroquinate => 3-Dehydroshikimate + H2O  (cytosol)
   Genes: 6666666.58896.peg.3035

4. shikimate dehydrogenase, EC 1.1.1.25
   3-Dehydroshikimate + H+ + NADPH <=> NADP+ + Shikimate  (cytosol)
   Genes: 6666666.58896.peg.4495

5. shikimate kinase, EC 2.7.1.71
   ATP + Shikimate => ADP + H+ + Shikimate 5-phosphate  (cytosol)
   Genes: 226186.12.3461_1.peg

6. 3-phosphoshikimate 1-carboxyvinyltransferase, EC 2.5.1.19
   Phosphoenolpyruvate + Shikimate 5-phosphate <=> 5-O-(1-Carboxyvinyl)-3-phosphoshikimate + phosphate  (cytosol)
   Genes: 226186.12.2250_6.peg

7. chorismate synthase, EC 4.2.3.5
   5-O-(1-Carboxyvinyl)-3-phosphoshikimate => chorismate + phosphate  (cytosol)
   Genes: 226186.12.2145.peg

8. chorismate mutase, EC 5.4.99.5
   chorismate => Prephenate  (cytosol)
   Genes: 226186.12.4000.peg

9. L-arogenate:2-oxoglutarate aminotransferase, EC 2.6.1.57
   L-Arogenate + Oxaloacetate <=> L-aspartate + Prephenate  (cytosol)
   Genes: 226186.12.200_20.peg or 226186.12.2476_21.peg or 226186.12.3444_21.peg or 226186.12.3781_21.peg or 226186.12.4001_16_21.peg or 226186.12.4001_16_21.peg or 226186.12.678_21.peg

10. prephenate dehydratase, EC 4.2.1.51
   H+ + Prephenate => CO2 + H2O + keto-phenylpyruvate  (cytosol)
   Genes: 226186.12.4002_13.peg

11. indolepyruvate ferredoxin oxidoreductase (phenylpyvurate), EC 1.2.7.8
   CoA + Oxidized ferredoxin + H+ + keto-phenylpyruvate <=> CO2 + Reduced ferredoxin + phenylacetyl-CoA(4-)  (cytosol)

12. phenylacetate-CoA ligase, EC 6.2.1.30
   ATP + CoA + phenylacetate <=> AMP + phenylacetyl-CoA(4-) + Diphosphate  (cytosol)

13. Phenylalanine Transaminase, EC 2.6.1.1, 2.6.1.42, 2.6.1.5, 2.6.1.57, 2.6.1.58, 2.6.1.9
   2-Oxoglutarate + L-phenylalanine <=> L-glutamate + keto-phenylpyruvate  (cytosol)
   Genes: 226186.12.200_20.peg or 226186.12.2476_21.peg or 226186.12.3444_21.peg or 226186.12.3781_21.peg or 226186.12.4001_16_21.peg or 226186.12.4001_16_21.peg or 226186.12.678_21.peg

Subsystem: Phenylalanine metabolism